MapMan bin: Protein modification > phosphorylation > TKL protein kinase superfamily > protein kinase (LRR-V)
Species: Asparagus officinalis
Database: MapMan bin assignment (PLAZA 5.0)
Identifier: 18.4.1.5
Parent bin: Protein modification > phosphorylation > TKL protein kinase superfamily

Genes assigned to this bin (8):
- evm.TU.AsparagusV1_01.168.V1.1
- evm.TU.AsparagusV1_01.35.V1.1
- evm.TU.AsparagusV1_03.1400.V1.1
- evm.TU.AsparagusV1_03.2221.V1.1
- evm.TU.AsparagusV1_05.3184.V1.1
- evm.TU.AsparagusV1_06.293.V1.1
- evm.TU.AsparagusV1_06.326.V1.1
- evm.TU.AsparagusV1_07.3676.V1.1
